Propanoyl-CoA degradation in Edaphosphingomonas fennica

Class: Metabolic intermediate metabolism. Proteins placed by automatic annotation (unreviewed entries).

Sub-pathway: succinyl-CoA from propanoyl-CoA
Step 1 of 3: propionyl-CoA carboxylase (EC 6.4.1.3). Genes: CV103_20160 (A0A2T4HLT8)
  propanoyl-CoA + hydrogencarbonate + ATP = (S)-methylmalonyl-CoA + ADP + phosphate + H(+) [RHEA:23720]
